One subsystem of EMBL GEMs Porphyromonas cangingivalis JCM 15983, a genome-scale metabolic model of Porphyromonas cangingivalis JCM 15983: 5 reactions and 3 genes.
The model file names no subsystems; reactions are grouped by the subsystem or pathway that their identifiers have in BiGG, VMH, KEGG or MetaCyc, so a group may be only a fragment of its pathway.

- H2O + NMN => Phosphate + N Ribosylnicotinamide C11H15N2O5 in the cytosol. Nicotinamide ribonucleotide phosphohydrolase (EC 3.1.3.5), encoded by WP_081775598.1.
- Phosphate + N Ribosylnicotinamide C11H15N2O5 <=> H+ + Nicotinamide + Alpha-D-Ribose 1-phosphate in the cytosol. Purine nucleoside phosphorylase (EC 2.4.2.1), encoded by WP_025838503.1 or WP_025839085.1.
- H+ + Nicotinate + Alpha-D-Ribose 1-phosphate => Phosphate + Nicotinate D-ribonucleoside in the cytosol. Nucleotide phosphatase (EC 2.4.2.1), encoded by WP_025838503.1.
- ATP + Nicotinate D-ribonucleoside => ADP + H+ + Nicotinate D-ribonucleotide in the cytosol. Nicotinate D-ribonucleotide synthase (ATP) (EC 2.7.1.173), no gene assigned.
- H2O + Nicotinate D-ribonucleotide => Phosphate + Nicotinate D-ribonucleoside in the cytosol. 5'-nucleotidase (EC 3.1.3.5), encoded by WP_081775598.1.

Genes: WP_081775598.1, WP_025838503.1, WP_025839085.1

Subsystem: NAD Metabolism